# A6HPY1
Organism: Rattus norvegicus (translated from human by orthology)
Evidence: text mining, prediction, high-throughput screens or automatic expansion of pathway diagrams; not curated as such by hand
Identifier: A6HPY1

Text-mined or predicted regulation:
Esr1 induces transcription of A6HPY1 [GEREDB; PMID 14999240, 15311216, 15781986]
E2f4 regulates transcription of A6HPY1 [HTRIdb, RegNetwork, TRED, DoRothEA confidence D; PMID 17531812]
Tgfb1i1 induces transcription of A6HPY1 [ExTRI; PMID 16849583]
Transcription factors without a cited paper, each regulates transcription of A6HPY1: A0A8I5ZMQ8, Foxa1, Tfap2c [PAZAR, DoRothEA confidence D]